# LOC104798399 targets

Organism: Tarenaya hassleriana
Source: PlantRegMap
Method: promoter motif matches that lie in conserved elements or pass the FunTFBS conservation filter

Targets with a functional binding site (FunTFBS) (27):
LOC104816514, LOC104799202, LOC104825105, LOC104819870, LOC104811757, LOC104826103, LOC104826100, LOC104803222, LOC104823533, LOC104816197, LOC104810935, LOC104815742, LOC104816626, LOC104811755, LOC104820048, LOC104821816, LOC104808872, LOC104823915, LOC104826645, LOC104823318, LOC104824831, LOC104818488, LOC104802101, LOC104803940, LOC104825230,
LOC104802715, LOC104808629

Targets with a motif in a conserved element (288):
LOC104826038, LOC104809074, LOC104813525, LOC104814369, LOC104807270, LOC104805680, LOC104803116, LOC104811649, LOC104813786, LOC104811628, LOC104817616, LOC104802904, LOC104804778, LOC104827335, LOC104810172, LOC104811073, LOC104824157, LOC104819843, LOC104806281, LOC104798417, LOC104807036, TRNAT-AGU, LOC104811718, LOC104802291, LOC104827662,
LOC104810025, LOC104818530, LOC104815943, LOC104822303, LOC104804815, LOC104820743, LOC104816472, LOC104823244, LOC104806135, LOC104818086, LOC104825711, LOC104800757, LOC104803328, LOC104807278, LOC104817814, LOC104806579, LOC104812797, LOC104805794, LOC104809349, LOC104803996, LOC104814765, LOC104821201, LOC104824283, LOC104818318, LOC104817463,
LOC104817143, LOC104814857, LOC104799189, LOC104798855, LOC104820752, LOC104818319, LOC104827609, LOC104820786, LOC104821220, LOC104818233, LOC104817200, LOC104813033, LOC104803876, LOC104817706, LOC104810410, LOC104811675, LOC104821923, LOC104821919, LOC104823597, LOC104810019, LOC104804865, LOC104803284, LOC104805426, LOC104812765, LOC104823612,
LOC104822468, LOC104813676, LOC104811169, LOC104820849, LOC104802425, LOC104800841, TRNAM-CAU, LOC104822649, LOC104825508, LOC104819448, LOC104820926, LOC104816323, LOC104812854, LOC104814424, LOC104800001, LOC104798539, LOC104809348, LOC104812239, LOC104825454, LOC104806538, LOC104806440, LOC104825972, LOC104804343, LOC104813843, LOC104803161,
LOC104825910, LOC104802305, LOC104817707, LOC104825729, LOC104813837, LOC104813960, LOC104810130, LOC104808141, LOC104826967, LOC104824841, LOC104818001, LOC104826869, LOC104811127, LOC104819867, LOC104827691, LOC104806945, LOC104817346, LOC104809280, LOC104817971, LOC104821110, LOC104826438, LOC104817970, LOC104819361, LOC104806502, LOC104819577,
LOC104816049, LOC104805314, LOC104816581, LOC104808672, TRNAS-UGA, LOC104800868, LOC104825529, LOC104823975, LOC104811450, LOC104811559, LOC104819811, LOC104817661, LOC104814347, LOC104802990, LOC104823743, TRNAI-UAU, LOC104799872, LOC104802517, LOC104819182, LOC104799416, LOC104820213, LOC104801991, LOC104820387, LOC104822774, LOC104808732,
LOC104814963, LOC104813421, LOC104822226, LOC104824473, LOC104826622, LOC104804015, LOC104799920, LOC104822688, LOC104813496, LOC104808818, LOC104800866, LOC104802096, LOC104827331, LOC104826053, LOC104825491, LOC104802095, LOC104823351, LOC104801214, LOC104822441, LOC104825100, LOC104803355, LOC104811786, LOC104825129, LOC104811816, LOC104803538,
LOC104814579, LOC104820175, LOC104824228, LOC104804873, LOC104825066, LOC104815437, LOC104820159, LOC104812672, LOC104818282, LOC104815622, LOC104799846, LOC104800078, LOC104818911, LOC104821007, LOC104800906, LOC104803633, LOC104826452, LOC104812883, LOC104813407, LOC104810498, LOC104826037, LOC104824738, LOC104807259, LOC104816248, LOC104802991,
LOC104825777, LOC104820075, LOC104806289, LOC104805020, LOC104805648, LOC104823066, LOC104802785, LOC104798510, LOC104813723, LOC104803868, LOC104816539, LOC104822605, LOC104826114, LOC104805419, LOC104800415, LOC104827260, LOC104800378, LOC104815044, LOC104801599, LOC104802522, LOC104817318, LOC104818071, LOC104800787, LOC104812974, LOC104813495,
LOC104827088, LOC104817190, LOC104803738, LOC104814737, LOC104822195, LOC104815359, LOC104800580, LOC104804780, LOC104819362, LOC104802108, LOC104814906, LOC104826851, LOC104819007, LOC104804642, LOC104818374, LOC104817745, LOC104803084, LOC104816927, LOC104810761, LOC104800094, LOC104798466, LOC104804756, LOC104800752, LOC104810861, LOC104819138,
LOC104800379, LOC104815951, LOC104822986, LOC104817526, LOC104804537, LOC104807772, LOC104804636, LOC104805911, LOC104804588, LOC104820454, LOC104800982, LOC104815846, LOC104823974, LOC104804635, LOC104822984, LOC104823739, LOC104823627, LOC104815045, LOC104817812, LOC104824243, LOC104800907, LOC104815919, LOC104807612, LOC104825130, LOC104810660,
LOC104816038, LOC104806609, LOC104801015, LOC104813420, LOC104802323, LOC104798540, LOC104802204, LOC104816366, LOC104816944, LOC104817252, LOC104826013, LOC104799818, LOC104802952

Product: transcription factor TCP2-like
